Organism: Populus trichocarpa
Source: MapMan bin assignment (PLAZA 5.0)

Regulator protein (4):
- LOC7480104 (stomatal closure-related actin-binding protein 1)
- LOC7479657 (stomatal closure-related actin-binding protein 2)
- LOC7454886 (stomatal closure-related actin-binding protein 1)
- LOC7464074 (stomatal closure-related actin-binding protein 2)

Regulator protein (2):
- LOC7456378 (cyclase-associated protein 1)
- LOC7461213 (cyclase-associated protein 1)

Regulator protein (2):
- LOC18111181 (WEB family protein At3g51220)
- LOC18098306 (WEB family protein At1g75720)

MapMan bin: Cytoskeleton organisation > microfilament network > actin organisation
Identifier: 20.2.3
Parent bin: Cytoskeleton organisation > microfilament network
Child terms with annotated genes: Cytoskeleton organisation > microfilament network > actin organisation > regulator protein (SCAB) (4); Cytoskeleton organisation > microfilament network > actin organisation > regulator protein (CAP1) (2); Cytoskeleton organisation > microfilament network > actin organisation > regulator protein (WALLIN) (2)
